Receptor: RGMB
Organism: Callithrix jacchus

Ligands in cell-cell communication lists:
BMP2: listed by ConnectomeDB2025; inferred from the human pair; PMID 15671031, 23029472
BMP4: listed by ConnectomeDB2025; inferred from the human pair; PMID 15671031, 23029472
BMP5: listed by ConnectomeDB2025; inferred from the human pair; PMID 23029472
BMP6: listed by ConnectomeDB2025; inferred from the human pair; PMID 23029472
BMP7: listed by ConnectomeDB2025; inferred from the human pair; PMID 23029472
PDCD1LG2: listed by ConnectomeDB2025; inferred from the human pair; PMID 24752301